Vitamin B6 metabolism - Roseovarius faecimaris
KEGG pathway rom00750
Organism: Roseovarius faecimaris (Prokaryotes > Bacteria > Alphaproteobacteria > Roseovarius)
The steps and any description are KEGG's general ones. This genome's genes are matched to them by orthology.
Class: Metabolism > Metabolism of cofactors and vitamins

## Pyridoxal phosphate biosynthesis, erythrose-4P => pyridoxal-P (module M00124, partly present)
1) D-Erythrose 4-phosphate <=> 4-Phospho-D-erythronate. Reaction R01825. No gene is listed for this step.
2) 4-Phospho-D-erythronate <=> 2-Oxo-3-hydroxy-4-phosphobutanoate. Reaction R04210. No gene is listed for this step.
3) 2-Oxo-3-hydroxy-4-phosphobutanoate <=> O-Phospho-4-hydroxy-L-threonine. O-Phospho-4-hydroxy-L-threonine + 2-Oxoglutarate <=> 2-Oxo-3-hydroxy-4-phosphobutanoate + L-Glutamate (R05085, EC 2.6.1.52). Catalysed by phosphoserine aminotransferase: EI983_17595.
4) O-Phospho-4-hydroxy-L-threonine => 2-Amino-3-oxo-4-phosphonooxybutyrate. O-Phospho-4-hydroxy-L-threonine + NAD+ <=> 2-Amino-3-oxo-4-phosphonooxybutyrate + NADH + H+ (R05681, EC 1.1.1.262). Catalysed by 4-hydroxythreonine-4-phosphate dehydrogenase: pdxA (EI983_08095).
5) 2-Amino-3-oxo-4-phosphonooxybutyrate => 3-Amino-2-oxopropyl phosphate. 2-Amino-3-oxo-4-phosphonooxybutyrate <=> 3-Amino-2-oxopropyl phosphate + CO2 (R07406, EC 1.1.1.262). Catalysed by 4-hydroxythreonine-4-phosphate dehydrogenase: pdxA.
6) 3-Amino-2-oxopropyl phosphate => Pyridoxine phosphate. 3-Amino-2-oxopropyl phosphate + 1-Deoxy-D-xylulose 5-phosphate <=> Pyridoxine phosphate + Orthophosphate + 2 H2O (R05838, EC 2.6.99.2). Catalysed by pyridoxine 5-phosphate synthase: EI983_14485.
7) Pyridoxine phosphate => Pyridoxal phosphate. Pyridoxine phosphate + Oxygen <=> Hydrogen peroxide + Pyridoxal phosphate (R00278, EC 1.4.3.5). Catalysed by pyridoxamine 5'-phosphate oxidase: pdxH (EI983_07390).

## Further reactions
O-Phospho-4-hydroxy-L-threonine => 4-Hydroxy-L-threonine. O-Phospho-4-hydroxy-L-threonine + H2O <=> 4-Hydroxy-L-threonine + Orthophosphate (R05086, EC 4.2.3.1). Catalysed by threonine synthase: EI983_04390.
Pyridoxine <=> Pyridoxal. Pyridoxine + Oxygen <=> Pyridoxal + Hydrogen peroxide (R01711, EC 1.4.3.5). Catalysed by pyridoxamine 5'-phosphate oxidase: pdxH.
Pyridoxamine phosphate => Pyridoxal phosphate. Pyridoxamine phosphate + H2O + Oxygen <=> Pyridoxal phosphate + Ammonia + Hydrogen peroxide (R00277, EC 1.4.3.5). Catalysed by pyridoxamine 5'-phosphate oxidase: pdxH.
Pyridoxamine <=> Pyridoxal. Pyridoxamine + H2O + Oxygen <=> Pyridoxal + Ammonia + Hydrogen peroxide (R01710, EC 1.4.3.5). Catalysed by pyridoxamine 5'-phosphate oxidase: pdxH.
